Organism: Collichthys lucidus. Proteins placed by automatic annotation (unreviewed entries).

Sub-pathway: L-methionine from L-homocysteine (MetH route)
Step 1 of 1: methionine synthase (EC 2.1.1.13). Genes: D9C73_024391 (A0A4U5VQN3)
  (6S)-5-methyl-5,6,7,8-tetrahydrofolate + L-homocysteine = (6S)-5,6,7,8-tetrahydrofolate + L-methionine [RHEA:11172]

Not placed at a step:
Other members. Genes: D9C73_012358 (A0A4U5UYA6), D9C73_018328 (A0A4U5VA77), D9C73_018308 (A0A4U5VA96)

Pathway: L-methionine biosynthesis via de novo pathway (amino-acid biosynthesis) in Collichthys lucidus.
